Organism: Oryza brachyantha. Proteins placed by automatic annotation (unreviewed entries).

Sub-pathway: pyruvate from L-alanine
Step 1 of 1: glycine transaminase (EC 2.6.1.4); alanine--glyoxylate transaminase (EC 2.6.1.44). Genes: OB07G10590 (J3MI27)
  glycine + 2-oxoglutarate = glyoxylate + L-glutamate [RHEA:14089]
  glyoxylate + L-alanine = glycine + pyruvate [RHEA:24248]
Step 1 of 1: alanine transaminase (EC 2.6.1.2). Genes: OB03G16200 (J3LKP4), LOC102713101 (J3MN04), LOC102705008 (J3N2A9)
  L-alanine + 2-oxoglutarate = pyruvate + L-glutamate [RHEA:19453]

Not placed at a step:
Other members. Genes: LOC102722143 (J3MXR3), OB10G16580 (J3N2B0)

Pathway: L-alanine degradation via transaminase pathway (amino-acid degradation) in Oryza brachyantha.
